# Phytohormone action > auxin > transport > polar auxin transport > auxin transporter (PIN)

Organism: Zostera marina
Source: MapMan bin assignment (PLAZA 5.0)

Genes assigned to this bin (9):
- Zosma01g05760
- Zosma03g19470
- Zosma04g02760
- Zosma06g09500
- Zosma01g41940
- Zosma05g14270
- Zosma04g02780
- Zosma03g35400
- Zosma01g27460

Identifier: 11.2.4.1.1
Parent bin: Phytohormone action > auxin > transport > polar auxin transport
